# Ubiquinone and other terpenoid-quinone biosynthesis - Prunus avium (sweet cherry)
KEGG pathway pavi00130
Organism: Prunus avium (sweet cherry) (Eukaryotes > Plants > Eudicots > Rose family)
Genes are placed on KEGG's reference pathway by orthology. The organism may not use every step.
Class: Metabolism > Metabolism of cofactors and vitamins

[Tocopherol/tocotorienol biosynthesis, homogentisate + phytyl/geranylgeranyl-PP => tocopherol/tocotorienol (module M00112, complete in this genome)]
1) Phytyl diphosphate + Homogentisate => 2-Methyl-6-phytylquinol. Phytyl diphosphate + Homogentisate <=> 2-Methyl-6-phytylquinol + Diphosphate + CO2 (R07500, EC 2.5.1.115). Catalysed by homogentisate phytyltransferase / homogentisate geranylgeranyltransferase: HPT1 (110753464), 110762569.
2) 2-Methyl-6-phytylquinol => 2,3-Dimethyl-5-phytylquinol. 2-Methyl-6-phytylquinol + S-Adenosyl-L-methionine <=> 2,3-Dimethyl-5-phytylquinol + S-Adenosyl-L-homocysteine (R07501, EC 2.1.1.295). Catalysed by MPBQ/MSBQ methyltransferase: 110760969, APG1 (110763422).
3) 2,3-Dimethyl-5-phytylquinol <=> gamma-Tocopherol (R07502, EC 5.5.1.24). Catalysed by tocopherol cyclase: VTE1 (110761173).
4) gamma-Tocopherol => alpha-Tocopherol. S-Adenosyl-L-methionine + gamma-Tocopherol <=> S-Adenosyl-L-homocysteine + alpha-Tocopherol (R07236, EC 2.1.1.95). Catalysed by tocopherol O-methyltransferase: G-TMT (110753538).
5) From the product of step 1: 2-Methyl-6-phytylquinol <=> delta-Tocopherol (R07503, EC 5.5.1.24). Catalysed by tocopherol cyclase: VTE1.
6) delta-Tocopherol => beta-Tocopherol. delta-Tocopherol + S-Adenosyl-L-methionine <=> beta-Tocopherol + S-Adenosyl-L-homocysteine (R07504, EC 2.1.1.95). Catalysed by tocopherol O-methyltransferase: G-TMT.
7) From the substrate of step 1: Geranylgeranyl diphosphate + Homogentisate => 6-Geranylgeranyl-2-methylbenzene-1,4-diol. Geranylgeranyl diphosphate + Homogentisate <=> Diphosphate + 6-Geranylgeranyl-2-methylbenzene-1,4-diol + CO2 (R10708, EC 2.5.1.116). Catalysed by homogentisate phytyltransferase / homogentisate geranylgeranyltransferase: HPT1, 110762569.
8) 6-Geranylgeranyl-2-methylbenzene-1,4-diol => 6-Geranylgeranyl-2,3-dimethylbenzene-1,4-diol. S-Adenosyl-L-methionine + 6-Geranylgeranyl-2-methylbenzene-1,4-diol <=> S-Adenosyl-L-homocysteine + 6-Geranylgeranyl-2,3-dimethylbenzene-1,4-diol (R10710, EC 2.1.1.295). Catalysed by MPBQ/MSBQ methyltransferase: 110760969, APG1.
9) 6-Geranylgeranyl-2,3-dimethylbenzene-1,4-diol => gamma-Tocotrienol. gamma-Tocotrienol <=> 6-Geranylgeranyl-2,3-dimethylbenzene-1,4-diol (R10624, EC 5.5.1.24). Catalysed by tocopherol cyclase: VTE1.
10) gamma-Tocotrienol => alpha-Tocotrienol. S-Adenosyl-L-methionine + gamma-Tocotrienol <=> S-Adenosyl-L-homocysteine + alpha-Tocotrienol (R10491, EC 2.1.1.95). Catalysed by tocopherol O-methyltransferase: G-TMT.
11) From the product of step 7: 6-Geranylgeranyl-2-methylbenzene-1,4-diol => delta-Tocotrienol. delta-Tocotrienol <=> 6-Geranylgeranyl-2-methylbenzene-1,4-diol (R10623, EC 5.5.1.24). Catalysed by tocopherol cyclase: VTE1.
12) delta-Tocotrienol => beta-Tocotrienol. S-Adenosyl-L-methionine + delta-Tocotrienol <=> S-Adenosyl-L-homocysteine + beta-Tocotrienol (R10492, EC 2.1.1.95). Catalysed by tocopherol O-methyltransferase: G-TMT.

[Phylloquinone biosynthesis, chorismate (+ phytyl-PP) => phylloquinol (module M00932, complete in this genome)]
1) Chorismate <=> Isochorismate (R01717, EC 5.4.4.2). Catalysed by menaquinone-specific isochorismate synthase: 110752097; isochorismate synthase / 2-succinyl-5-enolpyruvyl-6-hydroxy-3-cyclohexene-1-carboxylate synthase / 2-succinyl-6-hydroxy-2,4-cyclohexadiene-1-carboxylate synthase / o-succinylbenzoate synthase: PHYLLO (110757742).
2) Isochorismate => 2-Succinyl-5-enolpyruvyl-6-hydroxy-3-cyclohexene-1-carboxylate. Isochorismate + 2-Oxoglutarate <=> 2-Succinyl-5-enolpyruvyl-6-hydroxy-3-cyclohexene-1-carboxylate + CO2 (R08165, EC 2.2.1.9). Catalysed by isochorismate synthase / 2-succinyl-5-enolpyruvyl-6-hydroxy-3-cyclohexene-1-carboxylate synthase / 2-succinyl-6-hydroxy-2,4-cyclohexadiene-1-carboxylate synthase / o-succinylbenzoate synthase: PHYLLO.
3) 2-Succinyl-5-enolpyruvyl-6-hydroxy-3-cyclohexene-1-carboxylate => (1R,6R)-6-Hydroxy-2-succinylcyclohexa-2,4-diene-1-carboxylate. 2-Succinyl-5-enolpyruvyl-6-hydroxy-3-cyclohexene-1-carboxylate <=> (1R,6R)-6-Hydroxy-2-succinylcyclohexa-2,4-diene-1-carboxylate + Pyruvate (R08166, EC 4.2.99.20). Catalysed by isochorismate synthase / 2-succinyl-5-enolpyruvyl-6-hydroxy-3-cyclohexene-1-carboxylate synthase / 2-succinyl-6-hydroxy-2,4-cyclohexadiene-1-carboxylate synthase / o-succinylbenzoate synthase: PHYLLO.
4) (1R,6R)-6-Hydroxy-2-succinylcyclohexa-2,4-diene-1-carboxylate => 2-Succinylbenzoate. 2-Succinylbenzoate + H2O <=> (1R,6R)-6-Hydroxy-2-succinylcyclohexa-2,4-diene-1-carboxylate (R04031, EC 4.2.1.113). Catalysed by isochorismate synthase / 2-succinyl-5-enolpyruvyl-6-hydroxy-3-cyclohexene-1-carboxylate synthase / 2-succinyl-6-hydroxy-2,4-cyclohexadiene-1-carboxylate synthase / o-succinylbenzoate synthase: PHYLLO.
5) 2-Succinylbenzoate => 2-Succinylbenzoyl-CoA. ATP + 2-Succinylbenzoate + CoA <=> AMP + Diphosphate + 2-Succinylbenzoyl-CoA (R04030, EC 6.2.1.26). Catalysed by o-succinylbenzoate---CoA ligase: AAE14 (110755499).
6) 2-Succinylbenzoyl-CoA <=> 1,4-Dihydroxy-2-naphthoyl-CoA. 2-Succinylbenzoyl-CoA <=> 1,4-Dihydroxy-2-naphthoyl-CoA + H2O (R07263, EC 4.1.3.36). Catalysed by naphthoate synthase: ECHID (110753254).
7) 1,4-Dihydroxy-2-naphthoyl-CoA => 1,4-Dihydroxy-2-naphthoate. 1,4-Dihydroxy-2-naphthoyl-CoA + H2O <=> 1,4-Dihydroxy-2-naphthoate + CoA (R07262, EC 3.1.2.28). Catalysed by 1,4-dihydroxy-2-naphthoyl-CoA hydrolase: 110763357, 110763360, 110763362.
8) 1,4-Dihydroxy-2-naphthoate => 2-Carboxy-1,4-naphthoquinone. Reaction R12254. No gene is listed for this step.
9) 2-Carboxy-1,4-naphthoquinone + Phytyl diphosphate => 2-Phytyl-1,4-naphthoquinone. Phytyl diphosphate + 2-Carboxy-1,4-naphthoquinone <=> 2-Phytyl-1,4-naphthoquinone + Diphosphate + CO2 (R12255, EC 2.5.1.130). Catalysed by 2-carboxy-1,4-naphthoquinone phytyltransferase: 110765956, ABC4 (110774224).
10) 2-Phytyl-1,4-naphthoquinone => Demethylphylloquinol. 2-Phytyl-1,4-naphthoquinone + NADPH + H+ <=> Demethylphylloquinol + NADP+ (R11061, EC 1.6.5.12). Catalysed by demethylphylloquinone reductase: NDC1 (110753675).
11) Demethylphylloquinol => Phylloquinol. Demethylphylloquinol + S-Adenosyl-L-methionine <=> Phylloquinol + S-Adenosyl-L-homocysteine (R04994, EC 2.1.1.329). Catalysed by demethylphylloquinol methyltransferase: MENG (110748068).

[Plastoquinone biosynthesis, homogentisate + solanesyl-PP => plastoquinol (module M00933, complete in this genome)]
1) Homogentisate + all-trans-Nonaprenyl diphosphate => 2-Methyl-6-solanyl-1,4-benzoquinol. Homogentisate + all-trans-Nonaprenyl diphosphate <=> 2-Methyl-6-solanyl-1,4-benzoquinol + Diphosphate + CO2 (R08782, EC 2.5.1.117). Catalysed by homogentisate solanesyltransferase: 110748815.
2) 2-Methyl-6-solanyl-1,4-benzoquinol => Plastoquinol-9. S-Adenosyl-L-methionine + 2-Methyl-6-solanyl-1,4-benzoquinol <=> S-Adenosyl-L-homocysteine + Plastoquinol-9 (R10709, EC 2.1.1.295). Catalysed by MPBQ/MSBQ methyltransferase: 110760969, APG1.

[Ubiquinone biosynthesis, eukaryotes, 4-hydroxybenzoate + polyprenyl-PP => ubiquinone (module M00128, partly present)]
1) 4-Hydroxybenzoate + all-trans-Polyprenyl diphosphate => 4-Hydroxy-3-polyprenylbenzoate. all-trans-Polyprenyl diphosphate + 4-Hydroxybenzoate <=> 4-Hydroxy-3-polyprenylbenzoate + Diphosphate (R05000, EC 2.5.1.39). Catalysed by 4-hydroxybenzoate polyprenyltransferase: 110745789, 110754560, 110754625.
2) 4-Hydroxy-3-polyprenylbenzoate => 3,4-Dihydroxy-5-polyprenylbenzoate. 4-Hydroxy-3-polyprenylbenzoate + 2 Reduced [2Fe-2S] ferredoxin + Oxygen + 2 H+ <=> 3,4-Dihydroxy-5-polyprenylbenzoate + 2 Oxidized [2Fe-2S] ferredoxin + H2O (R08770, EC 1.14.15.45). Catalysed by 4-hydroxy-3-polyprenylbenzoate 5-hydroxylase / 2-methoxy-6-polyprenylphenol 4-hydroxylase: 110762208.
3) 3,4-Dihydroxy-5-polyprenylbenzoate => 3-Methoxy-4-hydroxy-5-polyprenylbenzoate. 3,4-Dihydroxy-5-polyprenylbenzoate + S-Adenosyl-L-methionine <=> 3-Methoxy-4-hydroxy-5-polyprenylbenzoate + S-Adenosyl-L-homocysteine (R08771, EC 2.1.1.114). Catalysed by polyprenyldihydroxybenzoate methyltransferase / 3-demethylubiquinol 3-O-methyltransferase: COQ3 (110744478).
4) 3-Methoxy-4-hydroxy-5-polyprenylbenzoate => 2-Polyprenyl-6-methoxyphenol. 3-Methoxy-4-hydroxy-5-polyprenylbenzoate <=> 2-Polyprenyl-6-methoxyphenol + CO2 (R08772, EC 4.1.1.130). Catalysed by 4-hydroxy-3-methoxy-5-polyprenylbenzoate decarboxylase: 110750355.
5) 2-Polyprenyl-6-methoxyphenol => 2-Methoxy-6-all-trans-polyprenyl-1,4-benzoquinol. 2-Polyprenyl-6-methoxyphenol + 2 Reduced [2Fe-2S] ferredoxin + Oxygen + 2 H+ <=> 2-Methoxy-6-all-trans-polyprenyl-1,4-benzoquinol + 2 Oxidized [2Fe-2S] ferredoxin + H2O (R13426, EC 1.14.15.46). Catalysed by 4-hydroxy-3-polyprenylbenzoate 5-hydroxylase / 2-methoxy-6-polyprenylphenol 4-hydroxylase: 110762208.
6) 2-Methoxy-6-all-trans-polyprenyl-1,4-benzoquinol => 5-Methoxy-2-methyl-3-(all-trans-polyprenyl)benzene-1,4-diol. S-Adenosyl-L-methionine + 2-Methoxy-6-all-trans-polyprenyl-1,4-benzoquinol <=> S-Adenosyl-L-homocysteine + 5-Methoxy-2-methyl-3-(all-trans-polyprenyl)benzene-1,4-diol (R09737, EC 2.1.1.201). Catalysed by 2-methoxy-6-polyprenyl-1,4-benzoquinol methylase: 110758319.
7) 5-Methoxy-2-methyl-3-(all-trans-polyprenyl)benzene-1,4-diol <=> 2-Polyprenyl-3-methyl-6-methoxy-1,4-benzoquinone. Reaction R13456. No gene is listed for this step.
8) 2-Polyprenyl-3-methyl-6-methoxy-1,4-benzoquinone => 2-Polyprenyl-3-methyl-5-hydroxy-6-methoxy-1,4-benzoquinone. Reaction R13408. No gene is listed for this step.
9) 2-Polyprenyl-3-methyl-5-hydroxy-6-methoxy-1,4-benzoquinone <=> Ubiquinone. 2-Polyprenyl-3-methyl-5-hydroxy-6-methoxy-1,4-benzoquinone + S-Adenosyl-L-methionine <=> Ubiquinone + S-Adenosyl-L-homocysteine (R08781, EC 2.1.1.64). Catalysed by polyprenyldihydroxybenzoate methyltransferase / 3-demethylubiquinol 3-O-methyltransferase: COQ3.

[Further reactions]
Phylloquinone => Phylloquinol. Phylloquinone + NADH + H+ <=> Phylloquinol + NAD+ (R03816, EC 1.6.5.2). Catalysed by NAD(P)H dehydrogenase (quinone): 110748409, FQR1 (110752205), 110752896, 110753033, 110758702, 110769289.
Menaquinone => Menaquinol. Menaquinone + H+ + NADH <=> Menaquinol + NAD+ (R02964, EC 1.6.5.2). Catalysed by NAD(P)H dehydrogenase (quinone): 110748409, FQR1, 110752896, 110753033, 110758702, 110769289.
L-Tyrosine => 3-(4-Hydroxyphenyl)pyruvate. L-Tyrosine + 2-Oxoglutarate <=> 3-(4-Hydroxyphenyl)pyruvate + L-Glutamate (R00734, EC 2.6.1.5). Catalysed by tyrosine aminotransferase: TAT7 (110774455).
3-(4-Hydroxyphenyl)pyruvate => Homogentisate. 3-(4-Hydroxyphenyl)pyruvate + Oxygen <=> Homogentisate + CO2 (R02521, EC 1.13.11.27). Catalysed by 4-hydroxyphenylpyruvate dioxygenase: PDS1 (110765934).
4-Coumarate => p-Coumaroyl-CoA. ATP + 4-Coumarate + CoA <=> AMP + Diphosphate + p-Coumaroyl-CoA (R01616, EC 6.2.1.12). Catalysed by 4-coumarate--CoA ligase: 110745206, 110746098, 110749086, 110753122, 110753143, 110753456, 110755459, 110758567, 110766263, ACOS5 (110769757).
2-Hexaprenyl-3-methyl-5-hydroxy-6-methoxy-1,4-benzoquinone => Ubiquinone. 2-Hexaprenyl-3-methyl-5-hydroxy-6-methoxy-1,4-benzoquinone + S-Adenosyl-L-methionine <=> Ubiquinone-6 + S-Adenosyl-L-homocysteine (R02175, EC 2.1.1.64). Catalysed by polyprenyldihydroxybenzoate methyltransferase / 3-demethylubiquinol 3-O-methyltransferase: COQ3.
trans-Cinnamate => 4-Coumarate. trans-Cinnamate + [Reduced NADPH---hemoprotein reductase] + Oxygen <=> 4-Coumarate + [Oxidized NADPH---hemoprotein reductase] + H2O (R02253, EC 1.14.14.91). Catalysed by trans-cinnamate 4-monooxygenase: C4H (110750787), 110766184.
S-Adenosyl-L-methionine + 3-Demethylubiquinone-9 <=> S-Adenosyl-L-homocysteine + Ubiquinone-9 (R07235, EC 2.1.1.64). Catalysed by polyprenyldihydroxybenzoate methyltransferase / 3-demethylubiquinol 3-O-methyltransferase: COQ3.
2-Polyprenyl-6-methoxyphenol + Oxygen <=> 2-Polyprenyl-6-methoxy-1,4-benzoquinone + H2O (R08773, EC 1.14.13.-). Catalysed by 4-hydroxy-3-polyprenylbenzoate 5-hydroxylase / 2-methoxy-6-polyprenylphenol 4-hydroxylase: 110762208.
2-Polyprenyl-6-methoxy-1,4-benzoquinone + S-Adenosyl-L-methionine <=> 2-Polyprenyl-3-methyl-6-methoxy-1,4-benzoquinone + S-Adenosyl-L-homocysteine (R08774). Catalysed by 2-methoxy-6-polyprenyl-1,4-benzoquinol methylase: 110758319.

[Modules complete in this genome]
Tocopherol/tocotorienol biosynthesis, homogentisate + phytyl/geranylgeranyl-PP => tocopherol/tocotorienol (M00112)
Phylloquinone biosynthesis, chorismate (+ phytyl-PP) => phylloquinol (M00932)
Plastoquinone biosynthesis, homogentisate + solanesyl-PP => plastoquinol (M00933)
